Pathway: Maturity onset diabetes of the young - Oryx dammah (scimitar-horned oryx)
KEGG pathway oda04950
Organism: Oryx dammah (scimitar-horned oryx) (Eukaryotes > Animals > Mammals > Artiodactyla)
Genes are placed on KEGG's reference pathway by orthology. The organism may not use every step.
Class: Human Diseases > Endocrine and metabolic disease

About 2-5% of type II diabetic patients suffer from a monogenic disease with autosomal dominant inheritance. This monogenic form of type II diabetes is called maturity onset diabetes of the young (MODY). We now know that MODY is caused by heterozygous mutations in at least five genes encoding transcription factors: HNF4alpha (MODY1), HNF1alpha (MODY3), PDX1 (MODY4), HNF1beta (MODY5) and NEUROD1 (MODY6). MODY2, which is so far the only subtype not related to a transcription factor, is caused by mutations in the glucokinase gene. Mutations of MODY transcription factor genes lead to abnormal expression of genes involved in pancreatic islet development and metabolism.

[Interactions and regulation (reference wiring, genes placed by orthology)]
HHEX acts indirectly on PDX1.
PDX1 induces expression of NR5A2.
MNX1 acts indirectly on PDX1.
ONECUT1 induces expression of PDX1.
ONECUT1 induces expression of HNF1B and NEUROG3.
NEUROG3 induces expression of NKX2-2, PAX6, PAX4 and NEUROD1.
NKX2-2 acts indirectly on NKX6-1.
HES1 inhibits NEUROG3.
FOXA2 induces expression of PDX1.
PDX1 induces expression of NKX6-1 and HNF4A.
HNF4A induces expression of PKLR and SLC2A2.
MAFA induces expression of PDX1 and INS.
PAX6 induces expression of PDX1, IAPP, GCK and INS.
HNF1A induces expression of HNF4A, HNF4G and FOXA3.
NKX2-2 induces expression of INS, GCK and IAPP.
NEUROD1 induces expression of INS, GCK and IAPP.

[Genes]
INS (120874170): insulin [K04526]
HES1 (120883528): hairy and enhancer of split 1 [K06054]
HNF4A (120869566): hepatocyte nuclear factor 4-alpha isoform X1 [K07292]
SLC2A2 (120869759): solute carrier family 2, facilitated glucose transporter member 2 [K07593]
PDX1 (120882923): insulin promoter factor 1 [K07594]
MAFA (120878767): transcription factor MAFA [K07595]
HHEX (120873698): homeobox protein HEX [K08024]
MNX1 (120877610): homeobox protein HB9 [K08025]
ONECUT1 (120853008): one cut domain, family member 1 (hepatocyte nuclear factor 6) [K08026]
NR5A2 (120880111): nuclear receptor subfamily 5 group A member 2 [K08027]
NEUROG3 (120865184): neurogenin 3 [K08028]
NKX2-2 (120869337): homeobox protein Nkx-2.2 [K08029]
NKX6-1 (120861529): homeobox protein Nkx-6.1 [K08030]
PAX6 (120876841): paired box protein 6 [K08031]
PAX4 (120877543): paired box protein 4 [K08032]
NEUROD1 (120853987): neurogenic differentiation factor 1 [K08033]
HNF1B (120866396): transcription factor 2, hepatocyte nuclear factor 1-beta [K08034]
FOXA2 (120869333): forkhead box protein A2, hepatocyte nuclear factor 3-beta [K08035]
HNF1A (120871167): transcription factor 1, hepatocyte nuclear factor 1-alpha [K08036]
HNF4G (120879043): hepatocyte nuclear factor 4-gamma [K08037]
FOXA3 (120872265): forkhead box protein A3, hepatocyte nuclear factor 3-gamma [K08038]
IAPP (120858923): islet amyloid polypeptide [K08039]
BHLHA15 (120856007): class A basic helix-loop-helix protein 15 [K08040]
PKLR (120855736): pyruvate kinase PKLR [K12406; EC 2.7.1.40]
GCK (120877500): hexokinase-4 [K12407; EC 2.7.1.2]
RFX6 (120862453): regulatory factor X 6 [K19521]
